A KEGG organism pathway
Organism: Cottoperca gobio (Eukaryotes > Animals > Fishes > other Teleostei)
Genes are placed on KEGG's reference pathway by orthology. The organism may not use every step.

[Interactions and regulation (reference wiring, genes placed by orthology)]
hgs binds tsg101a.
ppiaa/115017113 [PPIA]/115017114 [PPIA] binds tnpo3.
tnpo3 binds cpsf7/cpsf6.
cpsf7/cpsf6 binds tnpo3.
tnpo3 binds ppiaa/115017113 [PPIA]/115017114 [PPIA].
ran binds xpo1a/xpo1b.
aff4 binds cdk9, ccnt1/ccnt2a/115020010 [CCNT] and mllt1a/mllt3.
cdk9 phosphorylates nelfb/nelfcd and supt4h1/supt5h.

[Genes]
furina (115004588): furin-1-like [K01349; EC 3.4.21.75]
furinb (115009375): furin [K01349; EC 3.4.21.75]
cdk9 (115017173): cyclin-dependent kinase 9 [K02211; EC 2.7.11.22, 2.7.11.23]
ppiaa (115013185): peptidyl-prolyl cis-trans isomerase-like [K03767; EC 5.2.1.8]
115017113: peptidyl-prolyl cis-trans isomerase-like [K03767; EC 5.2.1.8]
115017114: peptidyl-prolyl cis-trans isomerase-like isoform X1 [K03767; EC 5.2.1.8]
115021449: C-C chemokine receptor type 5 [K04180]
115022626: C-X-C chemokine receptor type 4 [K04189]
cxcr4 (115025932): C-X-C chemokine receptor type 4 [K04189]
crebbpb (115011901): CREB-binding protein-like isoform X1 [K04498; EC 2.3.1.48]
ep300b (115012711): histone acetyltransferase p300 isoform X1 [K04498; EC 2.3.1.48]
crebbpa (115019593): CREB-binding protein-like isoform X1 [K04498; EC 2.3.1.48]
ep300a (115024893): histone acetyltransferase p300-like [K04498; EC 2.3.1.48]
kat2a (115011996): LOW QUALITY PROTEIN: histone acetyltransferase KAT2A [K06062; EC 2.3.1.48]
kat2b (115016216): histone acetyltransferase KAT2B [K06062; EC 2.3.1.48]
115021281: T-cell surface glycoprotein CD4 [K06454]
ran (115014564): GTP-binding nuclear protein Ran [K07936]
pin1 (115009370): peptidyl-prolyl cis-trans isomerase NIMA-interacting 1 [K09578; EC 5.2.1.8]
map1ab (115009443): microtubule-associated protein 1 [K10429]
map1b (115016522): microtubule-associated protein 1 [K10429]
map1aa (115023969): microtubule-associated protein 1 [K10429]
map1s (115027697): microtubule-associated protein 1 [K10429]
smarcb1a (115013674): SWI/SNF-related matrix-associated actin-dependent regulator of chromatin subfamily B member 1 [K11648]
115016891: SWI/SNF-related matrix-associated actin-dependent regulator of chromatin subfamily B member 1-like isoform X1 [K11648]
ranbp2 (115026835): LOW QUALITY PROTEIN: E3 SUMO-protein ligase RanBP2-like [K12172; EC 2.3.2.-]
hgs (115012699): hepatocyte growth factor-regulated tyrosine kinase substrate isoform X1 [K12182]
tsg101a (115009532): tumor susceptibility gene 101 protein [K12183]
115007901: charged multivesicular body protein 4b [K12194]
115009980: charged multivesicular body protein 4b-like isoform X1 [K12194]
115011265: LOW QUALITY PROTEIN: charged multivesicular body protein 4c-like [K12194]
115012462: LOW QUALITY PROTEIN: charged multivesicular body protein 6-like [K12195]
chmp6b (115024256): charged multivesicular body protein 6 [K12195]
115006567: vacuolar protein sorting-associated protein 4B-like [K12196]
vps4a (115009481): vacuolar protein sorting-associated protein 4A [K12196]
vps4b (115021986): vacuolar protein sorting-associated protein 4B isoform X1 [K12196]
pdcd6ip (115015778): programmed cell death 6-interacting protein isoform X1 [K12200]
xpo1a (115012690): exportin-1-like isoform X1 [K14290]
xpo1b (115020046): exportin-1 [K14290]
nup153 (115016206): nuclear pore complex protein Nup153 [K14296]
cpsf7 (115026720): cleavage and polyadenylation specificity factor subunit 6/7 [K14398]
cpsf6 (115028084): cleavage and polyadenylation specificity factor subunit 6/7 [K14398]
115008222: interferon-induced GTP-binding protein Mx-like isoform X1 [K14754]
115008223: LOW QUALITY PROTEIN: interferon-induced GTP-binding protein Mx-like [K14754]
supt4h1 (115019009): transcription elongation factor SPT4 [K15171]
supt5h (115006302): transcription elongation factor SPT5 [K15172]
nelfb (115013995): negative elongation factor B [K15180]
nelfcd (115008544): negative elongation factor C/D [K15181]
aff4 (115018693): AF4/FMR2 family member 4 [K15185]
mllt1a (115007047): protein ENL [K15187]
mllt3 (115023459): protein AF-9 isoform X1 [K15187]
ccnt1 (115010859): cyclin T [K15188]
115020010: cyclin T [K15188]
ccnt2a (115026068): cyclin T [K15188]
tnpo3 (115004763): transportin-3 [K15436]
115007956: protein bicaudal D homolog 2-like [K18739]
bicd1a (115009811): LOW QUALITY PROTEIN: protein bicaudal D homolog 1-like [K18739]
115010539: LOW QUALITY PROTEIN: protein bicaudal D homolog 2-like [K18739]
115010835: protein bicaudal D homolog 2-like [K18739]
115028501: protein bicaudal D homolog 1-like isoform X1 [K18739]
psip1a (115007925): PC4 and SFRS1-interacting protein [K25057]
serinc5 (115013867): serine incorporator 5 [K25655]
serinc3 (115005631): serine incorporator 1-like [K25661]
fez1 (115019347): fasciculation and elongation protein zeta-1 [K25663]
mdfic (115028541): MyoD family inhibitor domain-containing protein [K27688]

Name of this pathway: Viral life cycle - HIV-1 - Cottoperca gobio
KEGG pathway cgob03250
Class: Genetic Information Processing > Information processing in viruses
